L-valine biosynthesis in Natrarchaeobius oligotrophus

Class: Amino-acid biosynthesis. Proteins placed by automatic annotation (unreviewed entries).

Sub-pathway: L-valine from pyruvate
Step 1 of 4: acetolactate synthase (EC 2.2.1.6). Genes: ilvB (EA472_07780, A0A3N6PQ22)
  2 pyruvate + H(+) = (2S)-2-acetolactate + CO2 [RHEA:25249]
Step 2 of 4: ketol-acid reductoisomerase (NADP(+)) (EC 1.1.1.86); ketol-acid reductoisomerase [NAD(P)(+)] (EC 1.1.1.383); ketol-acid reductoisomerase (NAD(+)) (EC 1.1.1.382). Genes: ilvC (EA472_07790, A0A3N6MER5)
  (2R)-2,3-dihydroxy-3-methylbutanoate + NADP(+) = (2S)-2-acetolactate + NADPH + H(+) [RHEA:22068]
  (2R,3R)-2,3-dihydroxy-3-methylpentanoate + NADP(+) = (S)-2-ethyl-2-hydroxy-3-oxobutanoate + NADPH + H(+) [RHEA:13493]
  (2R)-2,3-dihydroxy-3-methylbutanoate + NAD(+) = (2S)-2-acetolactate + NADH + H(+) [RHEA:30627]
Step 3 of 4: dihydroxy-acid dehydratase (EC 4.2.1.9). Genes: ilvD (EA472_17790, A0A3N6PJ69)
  (2R,3R)-2,3-dihydroxy-3-methylpentanoate = (S)-3-methyl-2-oxopentanoate + H2O [RHEA:27694]
  (2R)-2,3-dihydroxy-3-methylbutanoate = 3-methyl-2-oxobutanoate + H2O [RHEA:24809]
Step 4 of 4: branched-chain-amino-acid transaminase (EC 2.6.1.42). Genes: ilvE (EA472_05200, A0A3N6MCS8)
  L-valine + 2-oxoglutarate = 3-methyl-2-oxobutanoate + L-glutamate [RHEA:24813]
  L-leucine + 2-oxoglutarate = 4-methyl-2-oxopentanoate + L-glutamate [RHEA:18321]
  L-isoleucine + 2-oxoglutarate = (S)-3-methyl-2-oxopentanoate + L-glutamate [RHEA:24801]

Not placed at a step:
Other members. Genes: ilvN (EA472_07785, A0A3N6N1C4)
